AGORA2 Prevotella multisaccharivorax DSM 17128: Respiration
Organism: Prevotella multisaccharivorax DSM 17128
9 reactions and 2 genes.
Reactions are grouped by the subsystem they have in other AGORA2 strains.

1. ATP synthase (four protons for one ATP), periplasmatic (ATPS4pp)
   ADP [cytoplasm] + 4 H+ [periplasm] + phosphate [cytoplasm] -> ATP [cytoplasm] + H2O [cytoplasm] + 3 H+ [cytoplasm]

2. cytochrome oxidase bd (ubiquinol-8: 2 protons), periplasmatic (CYTBDpp)
   2 H+ [cytoplasm] + 0.5 O2 [cytoplasm] + Ubiquinol-8 [cytoplasm] -> H2O [cytoplasm] + 2 H+ [periplasm] + Ubiquinone-8 [cytoplasm]

3. hydrogenase (ubiquinone-8: 2 protons), periplasmatic (HYD1pp)
   Hydrogen [cytoplasm] + 2 H+ [cytoplasm] + Ubiquinone-8 [cytoplasm] -> 2 H+ [periplasm] + Ubiquinol-8 [cytoplasm]

4. NADH dehydrogenase (ubiquinone-8 ) (NADH5), EC 1.6.5.3
   H+ + NADH + Ubiquinone-8 -> NAD+ + Ubiquinol-8  (cytoplasm)
   Genes: PREMU_RS03035
   MetaNetX MNXR83430

5. NADH dehydrogenase (ubiquinone-8 & 3.5 protons), periplasmatic (NADH6pp)
   4.5 H+ [cytoplasm] + NADH [cytoplasm] + Ubiquinone-8 [cytoplasm] -> 3.5 H+ [periplasm] + NAD+ [cytoplasm] + Ubiquinol-8 [cytoplasm]

6. NADH dehydrogenase (demethylmenaquinone-8 & 0 protons) (NADH9), EC 1.6.5.3
   2-Demethylmenaquinone 8 + H+ + NADH -> 2-Demethylmenaquinol 8 + NAD+  (cytoplasm)
   Genes: PREMU_RS03035
   MetaNetX MNXR26765

7. Cytochrome c nitrite reductase (NTRIR5), EC 1.7.2.2
   6 Ferricytochrome c + 2 H2O + Ammonium <-> 6 Ferrocytochrome C + 8 H+ + Nitrite  (cytoplasm)
   Genes: PREMU_RS13375
   MetaNetX MNXR93873

8. cytochrome oxidase bd (menaquinol-8: 2 protons), periplasmatic (CYTBD2pp)
   2 H+ [cytoplasm] + Menaquinol 8 [cytoplasm] + 0.5 O2 [cytoplasm] -> H2O [cytoplasm] + 2 H+ [periplasm] + Menaquinone 8 [cytoplasm]

9. NADH dehydrogenase (menaquinone-8 & 0 protons) (NADH10), EC 1.6.5.3
   H+ + Menaquinone 8 + NADH -> Menaquinol 8 + NAD+  (cytoplasm)
   Genes: PREMU_RS03035
   MetaNetX MNXR83428

Genes: PREMU_RS03035, PREMU_RS13375